A KEGG organism pathway
Organism: Maize bushy stunt phytoplasma (Prokaryotes > Bacteria > Mycoplasmatota > Phytoplasma)
Projected from a reference pathway through KEGG orthologs, so not all of it need apply to this organism.

Reactions
* AMP <=> ADP. ATP + AMP <=> 2 ADP (R00127, EC 2.7.4.3). Catalysed by adenylate kinase: adk (MBSPM3_v1c3620).
* GMP <=> GDP. ATP + GMP <=> ADP + GDP (R00332, EC 2.7.4.8). Catalysed by guanylate kinase: gmk (MBSPM3_v1c5150).
* dAMP <=> dADP. ATP + dAMP <=> ADP + dADP (R01547, EC 2.7.4.3). Catalysed by adenylate kinase: adk.
* ADP => dADP. dADP + Thioredoxin disulfide + H2O <=> Thioredoxin + ADP (R02017, EC 1.17.4.1). Catalysed by ribonucleoside-diphosphate reductase alpha chain: nrdA (MBSPM3_v1c0430); ribonucleoside-diphosphate reductase beta chain: nrdF (MBSPM3_v1c0420).
* GDP => dGDP. dGDP + Thioredoxin disulfide + H2O <=> GDP + Thioredoxin (R02019, EC 1.17.4.1). Catalysed by ribonucleoside-diphosphate reductase alpha chain: nrdA; ribonucleoside-diphosphate reductase beta chain: nrdF.
* dGMP <=> dGDP. ATP + dGMP <=> ADP + dGDP (R02090, EC 2.7.4.8). Catalysed by guanylate kinase: gmk.
* dZMP => dZDP. dZMP + ATP <=> dZDP + ADP (R12852, EC 2.7.4.8). Catalysed by guanylate kinase: gmk.
* GTP => Guanosine 3'-diphosphate 5'-triphosphate. ATP + GTP <=> AMP + Guanosine 3'-diphosphate 5'-triphosphate (R00429, EC 2.7.6.5). Catalysed by GTP diphosphokinase / guanosine-3',5'-bis(diphosphate) 3'-diphosphatase: spoT (MBSPM3_v1c4590).
* Guanosine 3',5'-bis(diphosphate) <=> GDP. Guanosine 3',5'-bis(diphosphate) + H2O <=> GDP + Diphosphate (R00336, EC 3.1.7.2). Catalysed by GTP diphosphokinase / guanosine-3',5'-bis(diphosphate) 3'-diphosphatase: spoT.
* 2',3'-Cyclic AMP => 3'-AMP. 2',3'-Cyclic AMP + H2O <=> 3'-AMP (R03537, EC 3.1.4.16). Catalysed by 2',3'-cyclic-nucleotide 2'-phosphodiesterase: MBSPM3_v1c3080.
* 2',3'-Cyclic GMP => Guanosine 3'-phosphate. 2',3'-Cyclic GMP + H2O <=> Guanosine 3'-phosphate (R05135, EC 3.1.4.16). Catalysed by 2',3'-cyclic-nucleotide 2'-phosphodiesterase: MBSPM3_v1c3080.

Compounds on the reference map, across all species
ATP; ADP; CO2; Ammonia; AMP; GDP; Glycine; DNA; GTP; RNA; Glyoxylate; 3'-Phosphoadenylyl sulfate; Adenosine 3',5'-bisphosphate; Sulfate; L-Glutamine; ITP; Urea; IDP; D-Ribose 5-phosphate; 5-Phospho-alpha-D-ribose 1-diphosphate; IMP; dATP; GMP; Adenine; Carbamoyl phosphate; dADP; Oxalate; Adenosine; Adenylyl sulfate; Guanine; Hypoxanthine; dGTP; HCO3-; Inosine; ADP-ribose; Deoxyguanosine; dAMP; dGDP; dGMP; Urate; Xanthine; Guanosine; Allantoate; Deoxyadenosine; 3',5'-Cyclic AMP; (S)-Ureidoglycolate; alpha-D-Ribose 1-phosphate; Xanthosine 5'-phosphate; XTP; Oxalureate; 3',5'-Cyclic GMP; Guanosine 3',5'-bis(diphosphate); P1,P4-Bis(5'-adenosyl)tetraphosphate; P1,P4-Bis(5'-guanosyl) tetraphosphate; dIDP; dITP; 3'-AMP; Oxamate; Xanthosine; (S)-Ureidoglycine; (R)(-)-Allantoin; (S)-Allantoin; 2',3'-Cyclic AMP; N-Formiminoglycine; 5-Phosphoribosylamine; Aminoimidazole ribotide; Adenosine tetraphosphate; Inosine 5'-tetraphosphate; N6-(1,2-Dicarboxyethyl)-AMP; 5'-Phosphoribosylglycinamide; 5-Amino-4-imidazolecarboxyamide; 5'-Phosphoribosyl-N-formylglycinamide; P1,P4-Bis(5'-xanthosyl) tetraphosphate; Guanosine 3'-diphosphate 5'-triphosphate; 2-(Formamido)-N1-(5'-phosphoribosyl)acetamidine; 1-(5'-Phosphoribosyl)-5-amino-4-imidazolecarboxamide; 1-(5'-Phosphoribosyl)-5-formamido-4-imidazolecarboxamide; 1-(5-Phospho-D-ribosyl)-5-amino-4-imidazolecarboxylate; 1-(5'-Phosphoribosyl)-5-amino-4-(N-succinocarboxamide)-imidazole; 5-Aminoimidazole; Deoxyinosine; Urate-3-ribonucleoside; 5-Ureido-4-imidazole carboxylate; 5-Amino-4-imidazole carboxylate; Acetyl adenylate; Guanosine 3'-phosphate; 2',3'-Cyclic GMP; Imidazolone; 2'-Deoxyinosine 5'-phosphate; P1,P3-Bis(5'-adenosyl) triphosphate; 5'-Benzoylphosphoadenosine; 5'-Butyrylphosphoinosine; 5-Hydroxyisourate; 5-Hydroxy-2-oxo-4-ureido-2,5-dihydro-1H-imidazole-5-carboxylate; 5-Carboxyamino-1-(5-phospho-D-ribosyl)imidazole; N6-Succino-2-amino-2'-deoxyadenylate; dZMP; dZDP; dZTP; 8-Hydroxyadenine; 2,8-Dihydroxyadenine

Name of this pathway: Purine metabolism - Maize bushy stunt phytoplasma
KEGG pathway mbp00230
Class: Metabolism > Nucleotide metabolism

Related pathways
* Pentose phosphate pathway; Glycine, serine and threonine metabolism; Glyoxylate and dicarboxylate metabolism; Thiamine metabolism; Folate biosynthesis
